MapMan bin: Cellular respiration > tricarboxylic acid cycle > succinate dehydrogenase complex > components > component SDH8
Species: Oryza sativa Japonica Group
Database: MapMan bin assignment (MapMan store resource 541)
Identifier: 2.3.6.1.8
Parent bin: Cellular respiration > tricarboxylic acid cycle > succinate dehydrogenase complex > components

Genes assigned to this bin (1):
- LOC112939252 (succinate dehydrogenase subunit 8A, mitochondrial)
